Pathway: Naphthalene degradation - Salinispora arenicola
KEGG pathway saq00626
Organism: Salinispora arenicola (Prokaryotes > Bacteria > Actinomycetota > Salinispora)
Genes are placed on KEGG's reference pathway by orthology. The organism may not use every step.
Class: Metabolism > Xenobiotics biodegradation and metabolism

## Reactions
* 1-Hydroxymethylnaphthalene => 1-Naphthaldehyde. 1-Hydroxymethylnaphthalene + NAD+ <=> 1-Naphthaldehyde + NADH + H+ (R06917, EC 1.1.1.1). Catalysed by S-(hydroxymethyl)glutathione dehydrogenase / alcohol dehydrogenase: Sare_2799.
* (2-Naphthyl)methanol => 2-Naphthaldehyde. (2-Naphthyl)methanol + NAD+ <=> 2-Naphthaldehyde + NADH + H+ (R06927, EC 1.1.1.1). Catalysed by S-(hydroxymethyl)glutathione dehydrogenase / alcohol dehydrogenase: Sare_2799.
